Organism: Chunga burmeisteri. Proteins placed by automatic annotation (unreviewed entries).

Member: palmitoyl-CoA hydrolase (EC 3.1.2.2). Genes: Acot11 (CHUBUR_R03401, A0A7K5G5Z1)
  hexadecanoyl-CoA + H2O = hexadecanoate + CoA + H(+) [RHEA:16645]
  tetradecanoyl-CoA + H2O = tetradecanoate + CoA + H(+) [RHEA:40119]
  dodecanoyl-CoA + H2O = dodecanoate + CoA + H(+) [RHEA:30135]
  butanoyl-CoA + H2O = butanoate + CoA + H(+) [RHEA:40111]
Member: acetyl-CoA hydrolase (EC 3.1.2.1). Genes: Acot12 (CHUBUR_R13001, A0A7K5GTD3)
  butanoyl-CoA + H2O = butanoate + CoA + H(+) [RHEA:40111]
  hexanoyl-CoA + H2O = hexanoate + CoA + H(+) [RHEA:40115]
  acetyl-CoA + H2O = acetate + CoA + H(+) [RHEA:20289]
Other members. Genes: Tmem189 (CHUBUR_R03220, A0A7K5G4W5)

Pathway: fatty acid metabolism (lipid metabolism) in Chunga burmeisteri.
